Glycolate biosynthesis in Candidatus Accumulibacter cognatus

Class: Organic acid metabolism. Proteins placed by automatic annotation (unreviewed entries).

Sub-pathway: glycolate from 2-phosphoglycolate
Step 1 of 1: phosphoglycolate phosphatase (EC 3.1.3.18). Genes: cbbZC (AW06_000184, A0A080ML70)
  2-phosphoglycolate + H2O = glycolate + phosphate [RHEA:14369]
